Amino sugar and nucleotide sugar metabolism - Phenylobacterium zucineum
KEGG pathway pzu00520
Organism: Phenylobacterium zucineum (Prokaryotes > Bacteria > Alphaproteobacteria > Phenylobacterium)
Projected from a reference pathway through KEGG orthologs, so not all of it need apply to this organism.
Class: Metabolism > Glycan biosynthesis and metabolism

## UDP-MurNAc biosynthesis, Fru-6P => UDP-MurNAc (module M00995, complete in this genome)
1) D-Fructose 6-phosphate => D-Glucosamine 6-phosphate. L-Glutamine + D-Fructose 6-phosphate <=> L-Glutamate + D-Glucosamine 6-phosphate (R00768, EC 2.6.1.16). Catalysed by glutamine---fructose-6-phosphate transaminase (isomerizing): glmS (PHZ_c2963).
2) D-Glucosamine 6-phosphate <=> alpha-D-Glucosamine 1-phosphate. alpha-D-Glucosamine 1-phosphate <=> D-Glucosamine 6-phosphate (R02060, EC 5.4.2.10). Catalysed by phosphoglucosamine mutase: PHZ_c2962.
3) alpha-D-Glucosamine 1-phosphate => N-Acetyl-alpha-D-glucosamine 1-phosphate. Acetyl-CoA + alpha-D-Glucosamine 1-phosphate <=> CoA + N-Acetyl-alpha-D-glucosamine 1-phosphate (R05332, EC 2.3.1.157). Catalysed by bifunctional UDP-N-acetylglucosamine pyrophosphorylase / glucosamine-1-phosphate N-acetyltransferase: glmU (PHZ_c1990).
4) N-Acetyl-alpha-D-glucosamine 1-phosphate => UDP-N-acetyl-alpha-D-glucosamine. UTP + N-Acetyl-alpha-D-glucosamine 1-phosphate <=> Diphosphate + UDP-N-acetyl-alpha-D-glucosamine (R00416, EC 2.7.7.23). Catalysed by bifunctional UDP-N-acetylglucosamine pyrophosphorylase / glucosamine-1-phosphate N-acetyltransferase: glmU.
5) UDP-N-acetyl-alpha-D-glucosamine => UDP-N-acetyl-3-(1-carboxyvinyl)-D-glucosamine. Phosphoenolpyruvate + UDP-N-acetyl-alpha-D-glucosamine <=> UDP-N-acetyl-3-(1-carboxyvinyl)-D-glucosamine + Orthophosphate (R00660, EC 2.5.1.7). Catalysed by UDP-N-acetylglucosamine 1-carboxyvinyltransferase: PHZ_c2201.
6) UDP-N-acetyl-3-(1-carboxyvinyl)-D-glucosamine => UDP-N-acetylmuramate. UDP-N-acetylmuramate + NAD+ <=> UDP-N-acetyl-3-(1-carboxyvinyl)-D-glucosamine + NADH + H+ (R03191, EC 1.3.1.98). Catalysed by UDP-N-acetylmuramate dehydrogenase: murB (PHZ_c2321). Alternatively: UDP-N-acetylmuramate + NADP+ <=> UDP-N-acetyl-3-(1-carboxyvinyl)-D-glucosamine + NADPH + H+ (R03192, EC 1.3.1.98). Catalysed by UDP-N-acetylmuramate dehydrogenase: murB.

## UDP-Glc biosynthesis, Glc => UDP-Glc (module M00549, complete in this genome)
1) alpha-D-Glucose => alpha-D-Glucose 6-phosphate. ATP + alpha-D-Glucose <=> ADP + alpha-D-Glucose 6-phosphate (R01786, EC 2.7.1.2). Catalysed by glucokinase: glk (PHZ_c3251), PHZ_p0117.
2) alpha-D-Glucose 6-phosphate <=> D-Glucose 1-phosphate. D-Glucose 1-phosphate <=> alpha-D-Glucose 6-phosphate (R00959, EC 5.4.2.2). Catalysed by phosphoglucomutase: PHZ_p0171; phosphomannomutase / phosphoglucomutase: PHZ_c2960.
3) D-Glucose 1-phosphate <=> UDP-glucose. UTP + D-Glucose 1-phosphate <=> Diphosphate + UDP-glucose (R00289, EC 2.7.7.9). Catalysed by UTP--glucose-1-phosphate uridylyltransferase: galU (PHZ_c2965).

## UDP-GlcA/GalA biosynthesis, UDP-Glc => UDP-GlcA => UDP-GalA (module M00999, complete in this genome)
1) UDP-glucose => UDP-glucuronate. UDP-glucose + H2O + 2 NAD+ <=> UDP-glucuronate + 2 NADH + 2 H+ (R00286, EC 1.1.1.22). Catalysed by UDPglucose 6-dehydrogenase: ugd (PHZ_c2961).
2) UDP-glucuronate <=> UDP-D-galacturonate (R01385, EC 5.1.3.6). Catalysed by UDP-glucuronate 4-epimerase: PHZ_c2237.

## UDP-Galf biosynthesis, UDP-Glc => UDP-Galf (module M01004, complete in this genome)
1) UDP-glucose <=> UDP-alpha-D-galactose (R00291, EC 5.1.3.2). Catalysed by UDP-glucose 4-epimerase: galE (PHZ_c2069).
2) UDP-alpha-D-galactose <=> UDP-alpha-D-galactofuranose (R00505, EC 5.4.99.9). Catalysed by UDP-galactopyranose mutase: PHZ_c2068.

## UDP-MurNAc biosynthesis, anhMurNAc => UDP-MurNAc (module M00996, partly present)
1) 1,6-Anhydro-N-acetyl-beta-muramate => N-Acetylmuramic acid 6-phosphate. ATP + 1,6-Anhydro-N-acetyl-beta-muramate + H2O <=> ADP + N-Acetylmuramic acid 6-phosphate (R12755, EC 2.7.1.170). Catalysed by anhydro-N-acetylmuramic acid kinase: PHZ_c1834.
2) N-Acetylmuramic acid 6-phosphate => N-Acetylmuramate. Reaction R11785. No gene is listed for this step.
3) N-Acetylmuramate => N-Acetylmuramic acid alpha-1-phosphate. N-Acetylmuramate + ATP <=> N-Acetylmuramic acid alpha-1-phosphate + ADP (R11024, EC 2.7.1.221). Catalysed by N-acetylmuramate 1-kinase: PHZ_c0203.
4) N-Acetylmuramic acid alpha-1-phosphate => UDP-N-acetylmuramate. N-Acetylmuramic acid alpha-1-phosphate + UTP <=> UDP-N-acetylmuramate + Diphosphate (R11025, EC 2.7.7.99). Catalysed by N-acetyl-alpha-D-muramate 1-phosphate uridylyltransferase: PHZ_c0202.

## Further reactions
UDP-glucuronate => UDP-D-xylose. UDP-glucuronate <=> UDP-D-xylose + CO2 (R01384, EC 4.1.1.35). Catalysed by UDP-glucuronate decarboxylase: PHZ_c2486, PHZ_c2083.
D-Mannose 6-phosphate <=> D-Mannose 1-phosphate (R01818, EC 5.4.2.8). Catalysed by phosphomannomutase / phosphoglucomutase: PHZ_c2960.
N-Acetyl-D-glucosamine => N-Acetyl-alpha-D-glucosamine 1-phosphate. N-Acetyl-D-glucosamine + ATP <=> N-Acetyl-alpha-D-glucosamine 1-phosphate + ADP (R08968, EC 2.7.1.162, 2.7.1.-). Catalysed by N-acetylmuramate 1-kinase: PHZ_c0203.
Chitobiose => N-Acetyl-D-glucosamine. Chitobiose + H2O <=> 2 N-Acetyl-D-glucosamine (R00022, EC 3.2.1.52). Catalysed by beta-N-acetylhexosaminidase: PHZ_c1966.
alpha-D-Glucose 6-phosphate <=> beta-D-Fructose 6-phosphate (R02740, EC 5.3.1.9). Catalysed by glucose-6-phosphate isomerase: pgi (PHZ_c0331).
alpha-D-Glucose 6-phosphate <=> D-Fructose 6-phosphate (R13199, EC 5.3.1.9). Catalysed by glucose-6-phosphate isomerase: pgi.
D-Glucose 1-phosphate <=> CDP-glucose. CTP + D-Glucose 1-phosphate <=> Diphosphate + CDP-glucose (R00956, EC 2.7.7.33). Catalysed by glucose-1-phosphate cytidylyltransferase: PHZ_c0494.
UDP-glucose => UDP-6-sulfoquinovose. UDP-glucose + Sulfite <=> UDP-6-sulfoquinovose + H2O (R05775, EC 3.13.1.1). Catalysed by UDP-sulfoquinovose synthase: PHZ_c2966.
1,4-beta-D-Xylan => D-Xylose. D-Xylose + 1,4-beta-D-Xylan <=> 1,4-beta-D-Xylan + H2O (R01433, EC 3.2.1.37). Catalysed by xylan 1,4-beta-xylosidase: xynB (PHZ_c2463), xylB (PHZ_c2480).
UDP-L-arabinose <=> UDP-L-arabinofuranose (R09009, EC 5.4.99.9). Catalysed by UDP-galactopyranose mutase: PHZ_c2068.
D-Mannose => D-Mannose 6-phosphate. Protein N(pi)-phospho-L-histidine + D-Mannose <=> Protein histidine + D-Mannose 6-phosphate (R02630, EC 2.7.1.191). Catalysed by mannose PTS system EIIA component: PHZ_c0086.
D-Fructose => D-Fructose 6-phosphate. ATP + D-Fructose <=> ADP + D-Fructose 6-phosphate (R00760, EC 2.7.1.4). Catalysed by fructokinase: PHZ_c1305.

## Other genes on the map
PHZ_c2165: UDP-N-acetyl-D-mannosaminuronate dehydrogenase [K13015; EC 1.1.1.136]
flmA (PHZ_c0080): flagellin modification protein FlmA [K15894; EC 4.2.1.115]
PHZ_c0495: CDP-glucose 4,6-dehydratase protein [K01709; EC 4.2.1.45]
PHZ_c2088: Nucleoside-diphosphate-sugar epimerase [K12454; EC 5.1.3.10]

## Modules complete in this genome
UDP-Glc biosynthesis, Glc => UDP-Glc (M00549)
UDP-GlcNAc biosynthesis, prokaryotes, Fru-6P => UDP-GlcNAc (M00909)
UDP-MurNAc biosynthesis, Fru-6P => UDP-MurNAc (M00995)
UDP-GlcA/GalA biosynthesis, UDP-Glc => UDP-GlcA => UDP-GalA (M00999)
UDP-Galf biosynthesis, UDP-Glc => UDP-Galf (M01004)
